Glycerophospholipid metabolism in Vibrio splendidus
Subsystem of Vibrio_splendidus_S43_bc38_testmultiplegenomes (TheMEMOLab/SalmonMicrobialGenomeAtlas_SMGA), a genome-scale metabolic model of Vibrio splendidus. It holds 5 reactions and 4 genes.
The model file names no subsystems; reactions are grouped by the subsystem or pathway that their identifiers have in BiGG, VMH, KEGG or MetaCyc, so a group may be only a fragment of its pathway.

- H2O + Sn-Glycero-3-phosphocholine -> H+ + Glycerol 3-phosphate + Choline in the cytosol. sn Glycero 3 phosphocholine glycerophosphohydrolase (EC 3.1.4.2, 3.1.4.46), encoded by Vibrio_splendidus_S43_bc38__testmultiplegenomes.RAST.CDS.4012 or Vibrio_splendidus_S43_bc38__testmultiplegenomes.RAST.CDS.3963.
- NAD+ + Glycerol 3-phosphate <-> H+ + NADH + Dihydroxyacetone phosphate in the cytosol. sn Glycerol 3 phosphate NAD plus 2 oxidoreductase (EC 1.1.1.8, 1.1.1.94), encoded by Vibrio_splendidus_S43_bc38__testmultiplegenomes.RAST.CDS.3070.
- NADP+ + Glycerol 3-phosphate <-> H+ + NADPH + Dihydroxyacetone phosphate in the cytosol. sn Glycerol 3 phosphate NADP plus 2 oxidoreductase (EC 1.1.1.94), encoded by Vibrio_splendidus_S43_bc38__testmultiplegenomes.RAST.CDS.3070.
- H+ + FAD + Glycerol 3-phosphate <-> FADH2 + Dihydroxyacetone phosphate in the cytosol. sn Glycerol 3 phosphate acceptor 2 oxidoreductase (EC 1.1.5.3, 1.1.99.5), encoded by Vibrio_splendidus_S43_bc38__testmultiplegenomes.RAST.CDS.4502.
- H2O + Sn-Glycero-3-phosphoethanolamine -> H+ + Glycerol 3-phosphate + Ethanolamine in the cytosol. sn Glycero 3 phosphoethanolamine glycerophosphohydrolase (EC 3.1.4.2, 3.1.4.46), encoded by Vibrio_splendidus_S43_bc38__testmultiplegenomes.RAST.CDS.3963 or Vibrio_splendidus_S43_bc38__testmultiplegenomes.RAST.CDS.4012.

Genes: Vibrio_splendidus_S43_bc38__testmultiplegenomes.RAST.CDS.3070, Vibrio_splendidus_S43_bc38__testmultiplegenomes.RAST.CDS.4502, Vibrio_splendidus_S43_bc38__testmultiplegenomes.RAST.CDS.4012, Vibrio_splendidus_S43_bc38__testmultiplegenomes.RAST.CDS.3963